Protein homeostasis > protein quality control > Hsp60 chaperone system > Hsp60-co-chaperone (Hsp10)
Medicago truncatula, MapMan bin assignment (PLAZA 5.0)

Identifier: 19.1.7.3
Parent bin: Protein homeostasis > protein quality control > Hsp60 chaperone system

Genes assigned to this bin (4):
- Medtr3g077350
- Medtr3g110030
- Medtr7g089300
- Medtr8g009280
